Peptidoglycan biosynthesis in Micrococcus endophyticus

Class: Cell wall biogenesis. Proteins placed by automatic annotation (unreviewed entries).

Member: D-alanine--D-alanine ligase (EC 6.3.2.4). Genes: ddl (HDA33_000984, A0A7W9JIA2)
  2 D-alanine + ATP = D-alanyl-D-alanine + ADP + phosphate + H(+) [RHEA:11224]
Member: UDP-N-acetylmuramate dehydrogenase (EC 1.3.1.98). Genes: murB (HDA33_000115, A0A7W9JGN6)
  UDP-N-acetyl-alpha-D-muramate + NADP(+) = UDP-N-acetyl-3-O-(1-carboxyvinyl)-alpha-D-glucosamine + NADPH + H(+) [RHEA:12248]
Member: glutamate racemase (EC 5.1.1.3). Genes: murI (HDA33_001022, A0A7W9N087)
  L-glutamate = D-glutamate [RHEA:12813]
Member: UDP-N-acetylmuramoyl-L-alanine--D-glutamate ligase (EC 6.3.2.9). Genes: murD (HDA33_000500, A0A7W9N095)
  UDP-N-acetyl-alpha-D-muramoyl-L-alanine + D-glutamate + ATP = UDP-N-acetyl-alpha-D-muramoyl-L-alanyl-D-glutamate + ADP + phosphate + H(+) [RHEA:16429]
Member: UDP-N-acetylglucosamine 1-carboxyvinyltransferase (EC 2.5.1.7). Genes: murA (HDA33_000987, A0A4Y8ZMI9)
  phosphoenolpyruvate + UDP-N-acetyl-alpha-D-glucosamine = UDP-N-acetyl-3-O-(1-carboxyvinyl)-alpha-D-glucosamine + phosphate [RHEA:18681]
Member: UDP-N-acetylmuramate--L-alanine ligase (EC 6.3.2.8). Genes: murC (HDA33_000503, A0A7W9JHR8)
  UDP-N-acetyl-alpha-D-muramate + L-alanine + ATP = UDP-N-acetyl-alpha-D-muramoyl-L-alanine + ADP + phosphate + H(+) [RHEA:23372]
Member: UDP-N-acetylmuramoyl-tripeptide--D-alanyl-D-alanine ligase (EC 6.3.2.10). Genes: murF (HDA33_000498, A0A7W9N055)
  D-alanyl-D-alanine + UDP-N-acetyl-alpha-D-muramoyl-L-alanyl-gamma-D-glutamyl-meso-2,6-diaminopimelate + ATP = UDP-N-acetyl-alpha-D-muramoyl-L-alanyl-gamma-D-glutamyl-meso-2,6-diaminopimeloyl-D-alanyl-D-alanine + ADP + phosphate + H(+) [RHEA:28374]
Member: phospho-N-acetylmuramoyl-pentapeptide-transferase (EC 2.7.8.13). Genes: mraY (HDA33_000499, A0A4Y8ZJJ1)
  UDP-N-acetyl-alpha-D-muramoyl-L-alanyl-gamma-D-glutamyl-meso-2,6-diaminopimeloyl-D-alanyl-D-alanine + di-trans,octa-cis-undecaprenyl phosphate = di-trans,octa-cis-undecaprenyl diphospho-N-acetyl-alpha-D-muramoyl-L-alanyl-D-glutamyl-meso-2,6-diaminopimeloyl-D-alanyl-D-alanine + UMP [RHEA:28386]
Member: undecaprenyldiphospho-muramoylpentapeptide beta-N-acetylglucosaminyltransferase (EC 2.4.1.227). Genes: murG (HDA33_000502, A0A7W9JHD5)
  di-trans,octa-cis-undecaprenyl diphospho-N-acetyl-alpha-D-muramoyl-L-alanyl-D-glutamyl-meso-2,6-diaminopimeloyl-D-alanyl-D-alanine + UDP-N-acetyl-alpha-D-glucosamine = di-trans,octa-cis-undecaprenyl diphospho-[N-acetyl-alpha-D-glucosaminyl-(1->4)]-N-acetyl-alpha-D-muramoyl-L-alanyl-D-glutamyl-meso-2,6-diaminopimeloyl-D-alanyl-D-alanine + UDP + H(+) [RHEA:31227]
Other members. Genes: murE (HDA33_000497, A0A7W9MZR0)
